Murein Biosynthesis in Nitratireductor basaltis RR3 28
Subsystem of EMBL GEMs Nitratireductor basaltis RR3 28, a genome-scale metabolic model of Nitratireductor basaltis RR3 28. It holds 11 reactions and 4 genes.
The model file names no subsystems; reactions are grouped by the subsystem or pathway that their identifiers have in BiGG, VMH, KEGG or MetaCyc, so a group may be only a fragment of its pathway.

1. Murein D,D-carboxypeptidase (murein5p3p) (periplasm) (MDDCP5pp), EC 3.4.16.4
   H2O + Two linked disacharide pentapeptide and tripeptide murein units (uncrosslinked, middle of chain) → D-Alanine + Two linked disacharide tetrapeptide and tripeptide murein units (uncrosslinked, middle of chain)  (periplasm)
   Genes: WP_075997625.1 or WP_083649424.1

2. Murein polymerizing transglycosylase (MPTG)
   2 Undecaprenyl-diphospho-N-acetylmuramoyl-(N-acetylglucosamine)-L-ala-D-glu-meso-2,6-diaminopimeloyl-D-ala-D-ala [cytosol] → 2 H+ [cytosol] + 2 Undecaprenyl diphosphate [cytosol] + Two linked disacharide pentapeptide murein units (uncrosslinked, middle of chain) [periplasm]
   Genes: WP_075997693.1 or WP_083649666.1

3. Murein crosslinking transpeptidase 1A:(A2pm->D-ala) (periplasm) (MCTP1App)
   Two linked disacharide pentapeptide murein units (uncrosslinked, middle of chain) → D-Alanine + Two disacharide linked murein units, pentapeptide crosslinked tetrapeptide (A2pm->D-ala) (middle of chain)  (periplasm)

4. Murein D,D-carboxypeptidase (murein5px4p) (periplasm) (MDDCP1pp), EC 3.4.16.4
   H2O + Two disacharide linked murein units, pentapeptide crosslinked tetrapeptide (A2pm->D-ala) (middle of chain) → D-Alanine + Two disacharide linked murein units, tetrapeptide corsslinked tetrapeptide (A2pm->D-ala) (middle of chain)  (periplasm)
   Genes: WP_075997625.1 or WP_083649424.1

5. Murein crosslinking transpeptidase 1B:(A2pm->A2pm) (periplasm) (MCTP1Bpp)
   Two linked disacharide pentapeptide murein units (uncrosslinked, middle of chain) → D-Alanyl-D-alanine + Two disacharide linked murein units, pentapeptide corsslinked tripeptide (A2pm->A2pm) (middle of chain)  (periplasm)

6. Murein L,D-carboxypeptidase (murein5px3p) (periplasm) (MLDCP3App), EC 3.4.17.13
   H2O + Two disacharide linked murein units, pentapeptide corsslinked tripeptide (A2pm->A2pm) (middle of chain) → D-Alanyl-D-alanine + Two disacharide linked murein units, tripeptide crosslinked tripeptide (A2pm->A2pm) (middle of chain)  (periplasm)

7. Murein D,D-carboxypeptidase (murein5p5p) (periplasm) (MDDCP3pp), EC 3.4.16.4
   H2O + Two linked disacharide pentapeptide murein units (uncrosslinked, middle of chain) → D-Alanine + Two linked disacharide pentapeptide and tetrapeptide murein units (uncrosslinked, middle of chain)  (periplasm)
   Genes: WP_075997625.1 or WP_083649424.1

8. Murein D,D-carboxypeptidase (murein5p4p) (periplasm) (MDDCP4pp), EC 3.4.16.4
   H2O + Two linked disacharide pentapeptide and tetrapeptide murein units (uncrosslinked, middle of chain) → D-Alanine + Two linked disacharide tetrapeptide murein units (uncrosslinked, middle of chain)  (periplasm)
   Genes: WP_075997625.1 or WP_083649424.1

9. Murein polymerizing transglycosylase 2 (three linked units) (MPTG2)
   Undecaprenyl-diphospho-N-acetylmuramoyl-(N-acetylglucosamine)-L-ala-D-glu-meso-2,6-diaminopimeloyl-D-ala-D-ala [cytosol] + Two linked disacharide pentapeptide murein units (uncrosslinked, middle of chain) [periplasm] → H+ [cytosol] + Undecaprenyl diphosphate [cytosol] + Three linked disacharide pentapeptide murein units (uncrosslinked, middle of chain) [periplasm]

10. Murein crosslinking transpeptidase 1A:(A2pm->D-ala) (periplasm) (MCTP2App)
   Three linked disacharide pentapeptide murein units (uncrosslinked, middle of chain) → 2 D-Alanine + Three disacharide linked murein units (pentapeptide crosslinked tetrapeptide (A2pm->D-ala) tetrapeptide corsslinked tetrapeptide (A2pm->D-ala)) (middle of chain)  (periplasm)

11. Murein D,D-carboxypeptidase (murein5px4px4p) (periplasm) (MDDCP2pp), EC 3.4.16.4
   H2O + Three disacharide linked murein units (pentapeptide crosslinked tetrapeptide (A2pm->D-ala) tetrapeptide corsslinked tetrapeptide (A2pm->D-ala)) (middle of chain) → D-Alanine + Three disacharide linked murein units (tetrapeptide crosslinked tetrapeptide (A2pm->D-ala) & tetrapeptide corsslinked tetrapeptide (A2pm->D-ala)) (middle of chain)  (periplasm)
   Genes: WP_075997625.1 or WP_083649424.1